A KEGG organism pathway
Organism: Kluyvera intermedia (Prokaryotes > Bacteria > Enterobacteria > Kluyvera)
Genes are placed on KEGG's reference pathway by orthology. The organism may not use every step.

Genes:
- wcaJ_1 (NCTC12125_00612): Putative colanic biosynthesis UDP-glucose lipid carrier transferase [K03606; EC 2.7.8.31]
- NCTC12125_00609: putative glycosyl transferase [K03208]
- NCTC12125_00603: PGL/p-HBAD biosynthesis glycosyltransferase Rv2957/MT3031 [K13683; EC 2.4.-.-]
- NCTC12125_00601: putative glycosyl transferase [K13684; EC 2.4.-.-]
- cysE_1 (NCTC12125_00600): Serine acetyltransferase [K03819; EC 2.3.1.-]
- kfoC (NCTC12125_00599): Chondroitin polymerase [K25875]
- pimB (NCTC12125_00615): GDP-mannose-dependent alpha-(1-6)-phosphatidylinositol monomannoside mannosyltransferase [K16703; EC 2.4.-.-]
- NCTC12125_00614: colanic acid biosynthesis protein [K16710]
- wecA (NCTC12125_03614): Undecaprenyl-phosphate alpha-N-acetylglucosaminyl 1-phosphate transferase [K02851; EC 2.7.8.33, 2.7.8.35]
- tagA (NCTC12125_03602): Putative N-acetylmannosaminyltransferase [K02852; EC 2.4.1.180]
- wecF (NCTC12125_03604): 4-alpha-L-fucosyltransferase [K12582; EC 2.4.1.325]
- cysE_2 (NCTC12125_03954): Serine acetyltransferase [K00640; EC 2.3.1.30]

The pathway described above: Exopolysaccharide biosynthesis - Kluyvera intermedia
KEGG pathway kie00543
Class: Metabolism > Glycan biosynthesis and metabolism

Extracellular polysaccharides or exopolysaccharides (EPS) are diverse macromolecules synthesized by microorganisms and secreted into the surrounding environment. Major parts of biofilms for bacterial communities are formed by exopolysaccharides, such as colonic acid, alginate, Psl polysaccharide, poly-N-acetyl-glucosamine and vibrio polysaccharide. Other examples of EPSs include amylovoran and stewartan in plant-pathogenic bacteria, as well as industrially used xanthan.
